Sphingolipid metabolism in Quiscalus mexicanus

Class: Lipid metabolism. Proteins placed by automatic annotation (unreviewed entries).

Member: sphingomyelin phosphodiesterase (EC 3.1.4.12). Genes: Smpd3 (QUIMEX_R12667, A0A7L2EWK0)
  a sphingomyelin + H2O = phosphocholine + an N-acylsphing-4-enine + H(+) [RHEA:19253]
  an N-(acyl)-sphingosylphosphocholine + H2O = an N-acyl-sphingoid base + phosphocholine + H(+) [RHEA:45300]
  1-hexadecanoyl-sn-glycero-3-phosphocholine + H2O = 1-hexadecanoyl-sn-glycerol + phosphocholine + H(+) [RHEA:41119]
  1-O-octadecyl-sn-glycero-3-phosphocholine + H2O = 1-O-octadecyl-sn-glycerol + phosphocholine + H(+) [RHEA:39923]
  a sphingosylphosphocholine + H2O = a sphingoid base + phosphocholine + H(+) [RHEA:45296]
  N-(hexadecanoyl)-sphing-4-enine-1-phosphocholine + H2O = N-hexadecanoylsphing-4-enine + phosphocholine + H(+) [RHEA:45644]
  N-(15Z-tetracosenoyl)sphing-4-enine-1-phosphocholine + H2O = N-(15Z-tetracosenoyl)-sphing-4-enine + phosphocholine + H(+) [RHEA:45320]
  N-(tetracosanoyl)-sphing-4-enine-1-phosphocholine + H2O = N-tetracosanoyl-sphing-4-enine + phosphocholine + H(+) [RHEA:45324]
Member: ceramidase (EC 3.5.1.23). Genes: Acer3 (QUIMEX_R02257, A0A7L2FAR7), Acer1 (QUIMEX_R13847, A0A7L2FDD9), Acer2 (QUIMEX_R12361, A0A7L2FKF1)
  an N-acylsphing-4-enine + H2O = sphing-4-enine + a fatty acid [RHEA:20856]
  N-(9Z-octadecenoyl)-sphing-4-enine + H2O = sphing-4-enine + (9Z)-octadecenoate [RHEA:41299]
  an N-acylsphinganine + H2O = sphinganine + a fatty acid [RHEA:33551]
Member. Genes: Cers5 (QUIMEX_R01797, A0A7L2EZ30), Cers1 (QUIMEX_R12479, A0A7L2FA83), Cers4 (QUIMEX_R09415, A0A7L2FFC3), Cers6 (QUIMEX_R09037, A0A7L2FG93), Cers2 (QUIMEX_R04523, A0A7L2FGV8)
  sphinganine + octadecanoyl-CoA = N-(octadecanoyl)-sphinganine + CoA + H(+) [RHEA:36547]
Member. Genes: Ugcg (QUIMEX_R05423, A0A7L2FJR8)
  N-(9Z-octadecenoyl)-sphing-4-enine + UDP-alpha-D-xylose = beta-D-xylosyl-(1<->1')-N-(9Z-octadecenoyl)-sphing-4-enine + UDP + H(+) [RHEA:70247]
  UDP-alpha-D-xylose + an N-acylsphing-4-enine = a beta-D-xylosyl-(1<->1')-N-acylsphing-4-enine + UDP + H(+) [RHEA:70243]
Other members. Genes: Sptssb_1 (QUIMEX_R13453, A0A7L2FNG4), Sptssb_0 (QUIMEX_R02033, A0A7L2FSX4)
